N(7)-methylguanine-tRNA biosynthesis in Fictibacillus arsenicus

Class: tRNA modification. Proteins placed by automatic annotation (unreviewed entries).

Member: tRNA (guanine(46)-N(7))-methyltransferase (EC 2.1.1.33). Genes: trmB (ABE41_014685, A0A1B1Z743)
  guanosine(46) in tRNA + S-adenosyl-L-methionine = N(7)-methylguanosine(46) in tRNA + S-adenosyl-L-homocysteine [RHEA:42708]
